Type II secretion/Type IV pili in Marinicauda algicola RMAR8-3

Genome GCF_017161425.1 (Alphaproteobacteria); 9 of 27 orthologous groups present.

- GspC, Type II secretion system/type IV pili GspC/PulC/PilP protein, contains PDZ domain (COG3031): JW792_RS15550 (WP_158291542.1, 298 aa)
- GspD, Type II/type III secretion systems/type IV pilus secretin GspD/PulD/PilQ/YscC/InvG/EscC/HrcC,GspD/ SctC family (COG1450): JW792_RS15555 (WP_135994890.1, 675 aa)
- GspE, Type II secretion system/type IV pilus assembly ATPase GspE/PulE/PilB (COG2804): JW792_RS15560 (WP_135994889.1, 497 aa)
- GspF, Type II secretion system/type IV pilus membrane platform protein GspF/PulF/PilC (COG1459): JW792_RS15565 (WP_135994888.1, 409 aa)
- GspN, Type II secretion system protein GspN/PulN (COG6001): JW792_RS15605 (WP_135994880.1, 243 aa)
- GspO, Type II secretion system/type IV prepilin peptidase GspO/PulO/PilD (COG1989): JW792_RS15615 (WP_135994878.1, 165 aa)
- GspO, Type II secretion system/type IV prepilin peptidase GspO/PulO/PilD (COG2165): JW792_RS15570 (WP_135994887.1, 151 aa)
- PulJ, Type II secretion system protein PulJ/XcpW (COG4795): JW792_RS15585 (WP_158291541.1, 221 aa)
- PilF, Type IV pilus assembly pilotin PilF, contains TPR repeats (COG3063): JW792_RS10940 (WP_135995809.1, 289 aa), JW792_RS12660 (WP_135995493.1, 538 aa), JW792_RS15720 (WP_135994858.1, 503 aa)
Not found in this genome: EpsS (COG6003), FimT (COG4970), GspL (COG4972), GspM (COG3166), GspS (COG6002), ComE (COG4796), PilO (COG3167), FimV (COG3170), PilA (COG4969), PilE (COG4968), PilJ (COG6004), PilT (COG2805), PilV (COG4967), PilW (COG4966), PilX (COG4726), PilY1 (COG3419), PilX2 (COG6006), PilY2 (COG6005)
